# BGIOSGA030535 targets

Organism: Oryza sativa Indica Group
Source: PlantRegMap
Method: promoter scan with the factor's binding motif, no further support

Genes with the motif in their promoter (620):
BGIOSGA000084, BGIOSGA000131, BGIOSGA000198, BGIOSGA000201, BGIOSGA000215, BGIOSGA000217, BGIOSGA000333, BGIOSGA000366, BGIOSGA000377, BGIOSGA000508, BGIOSGA000578, BGIOSGA000596, BGIOSGA000601, BGIOSGA000900, BGIOSGA000973, BGIOSGA001001, BGIOSGA001464, BGIOSGA001467, BGIOSGA001532, BGIOSGA001534, BGIOSGA001629, BGIOSGA001634, BGIOSGA001635, BGIOSGA001694, BGIOSGA001724,
BGIOSGA001798, BGIOSGA001978, BGIOSGA002014, BGIOSGA002407, BGIOSGA002459, BGIOSGA002484, BGIOSGA002509, BGIOSGA002582, BGIOSGA002649, BGIOSGA002670, BGIOSGA002713, BGIOSGA002813, BGIOSGA002851, BGIOSGA003219, BGIOSGA003408, BGIOSGA003506, BGIOSGA003557, BGIOSGA003612, BGIOSGA003740, BGIOSGA003751, BGIOSGA003798, BGIOSGA003848, BGIOSGA003896, BGIOSGA003913, BGIOSGA003926,
BGIOSGA004008, BGIOSGA004148, BGIOSGA004345, BGIOSGA004624, BGIOSGA004639, BGIOSGA004653, BGIOSGA004767, BGIOSGA004829, BGIOSGA004851, BGIOSGA004889, BGIOSGA005024, BGIOSGA005057, BGIOSGA005088, BGIOSGA005113, BGIOSGA005135, BGIOSGA005195, BGIOSGA005221, BGIOSGA005235, BGIOSGA005283, BGIOSGA005316, BGIOSGA005512, BGIOSGA005517, BGIOSGA005627, BGIOSGA005777, BGIOSGA006103,
BGIOSGA006128, BGIOSGA006234, BGIOSGA006260, BGIOSGA006302, BGIOSGA006343, BGIOSGA006401, BGIOSGA006416, BGIOSGA006492, BGIOSGA006520, BGIOSGA006612, BGIOSGA006903, BGIOSGA007032, BGIOSGA007079, BGIOSGA007096, BGIOSGA007133, BGIOSGA007163, BGIOSGA007206, BGIOSGA007266, BGIOSGA007359, BGIOSGA007365, BGIOSGA007367, BGIOSGA007415, BGIOSGA007491, BGIOSGA007546, BGIOSGA007557,
BGIOSGA007559, BGIOSGA007560, BGIOSGA007596, BGIOSGA007684, BGIOSGA007812, BGIOSGA007834, BGIOSGA007835, BGIOSGA007917, BGIOSGA007937, BGIOSGA007944, BGIOSGA007964, BGIOSGA007998, BGIOSGA008002, BGIOSGA008112, BGIOSGA008159, BGIOSGA008190, BGIOSGA008244, BGIOSGA008396, BGIOSGA008420, BGIOSGA008433, BGIOSGA008593, BGIOSGA008625, BGIOSGA008732, BGIOSGA008798, BGIOSGA008835,
BGIOSGA008998, BGIOSGA009014, BGIOSGA009015, BGIOSGA009057, BGIOSGA009217, BGIOSGA009337, BGIOSGA009521, BGIOSGA009591, BGIOSGA009601, BGIOSGA009642, BGIOSGA009691, BGIOSGA009706, BGIOSGA009948, BGIOSGA009980, BGIOSGA010009, BGIOSGA010146, BGIOSGA010162, BGIOSGA010326, BGIOSGA010358, BGIOSGA010475, BGIOSGA010491, BGIOSGA010493, BGIOSGA010559, BGIOSGA010600, BGIOSGA010622,
BGIOSGA010663, BGIOSGA010918, BGIOSGA010982, BGIOSGA011036, BGIOSGA011158, BGIOSGA011211, BGIOSGA011244, BGIOSGA011266, BGIOSGA011288, BGIOSGA011436, BGIOSGA011613, BGIOSGA011654, BGIOSGA011696, BGIOSGA011732, BGIOSGA011804, BGIOSGA012025, BGIOSGA012168, BGIOSGA012201, BGIOSGA012564, BGIOSGA012566, BGIOSGA012643, BGIOSGA012693, BGIOSGA012772, BGIOSGA012804, BGIOSGA012841,
BGIOSGA012914, BGIOSGA013041, BGIOSGA013060, BGIOSGA013071, BGIOSGA013154, BGIOSGA013218, BGIOSGA013361, BGIOSGA013511, BGIOSGA013587, BGIOSGA013697, BGIOSGA013733, BGIOSGA013759, BGIOSGA013884, BGIOSGA013938, BGIOSGA013940, BGIOSGA014284, BGIOSGA014331, BGIOSGA014335, BGIOSGA014343, BGIOSGA014390, BGIOSGA014536, BGIOSGA014662, BGIOSGA014769, BGIOSGA014793, BGIOSGA014799,
BGIOSGA014810, BGIOSGA014924, BGIOSGA014928, BGIOSGA014961, BGIOSGA015004, BGIOSGA015122, BGIOSGA015209, BGIOSGA015248, BGIOSGA015293, BGIOSGA015308, BGIOSGA015450, BGIOSGA015457, BGIOSGA015494, BGIOSGA015495, BGIOSGA015510, BGIOSGA015622, BGIOSGA015757, BGIOSGA015769, BGIOSGA015804, BGIOSGA015816, BGIOSGA015837, BGIOSGA015846, BGIOSGA015989, BGIOSGA016093, BGIOSGA016153,
BGIOSGA016200, BGIOSGA016229, BGIOSGA016241, BGIOSGA016300, BGIOSGA016328, BGIOSGA016434, BGIOSGA016699, BGIOSGA016794, BGIOSGA016932, BGIOSGA016940, BGIOSGA017017, BGIOSGA017107, BGIOSGA017118, BGIOSGA017132, BGIOSGA017288, BGIOSGA017298, BGIOSGA017529, BGIOSGA017596, BGIOSGA017698, BGIOSGA017738, BGIOSGA017806, BGIOSGA017913, BGIOSGA018075, BGIOSGA018141, BGIOSGA018146,
BGIOSGA018151, BGIOSGA018168, BGIOSGA018174, BGIOSGA018216, BGIOSGA018225, BGIOSGA018261, BGIOSGA018389, BGIOSGA018395, BGIOSGA018584, BGIOSGA018705, BGIOSGA018706, BGIOSGA018724, BGIOSGA018744, BGIOSGA018758, BGIOSGA018832, BGIOSGA018841, BGIOSGA018900, BGIOSGA018995, BGIOSGA018996, BGIOSGA019017, BGIOSGA019029, BGIOSGA019041, BGIOSGA019146, BGIOSGA019240, BGIOSGA019266,
BGIOSGA019270, BGIOSGA019319, BGIOSGA019346, BGIOSGA019366, BGIOSGA019459, BGIOSGA019476, BGIOSGA019490, BGIOSGA019492, BGIOSGA019522, BGIOSGA019573, BGIOSGA019616, BGIOSGA019697, BGIOSGA019698, BGIOSGA019717, BGIOSGA019787, BGIOSGA019803, BGIOSGA019828, BGIOSGA019920, BGIOSGA020006, BGIOSGA020223, BGIOSGA020225, BGIOSGA020367, BGIOSGA020452, BGIOSGA020459, BGIOSGA020623,
BGIOSGA020637, BGIOSGA020639, BGIOSGA020698, BGIOSGA020705, BGIOSGA020731, BGIOSGA020846, BGIOSGA020868, BGIOSGA020918, BGIOSGA021169, BGIOSGA021170, BGIOSGA021231, BGIOSGA021408, BGIOSGA021426, BGIOSGA021452, BGIOSGA021601, BGIOSGA021675, BGIOSGA021789, BGIOSGA021793, BGIOSGA021800, BGIOSGA021857, BGIOSGA021859, BGIOSGA021892, BGIOSGA021976, BGIOSGA022237, BGIOSGA022253,
BGIOSGA022333, BGIOSGA022384, BGIOSGA022679, BGIOSGA022726, BGIOSGA022728, BGIOSGA022740, BGIOSGA022757, BGIOSGA022879, BGIOSGA023043, BGIOSGA023086, BGIOSGA023317, BGIOSGA023356, BGIOSGA023391, BGIOSGA023393, BGIOSGA023510, BGIOSGA023552, BGIOSGA023671, BGIOSGA023708, BGIOSGA023762, BGIOSGA023802, BGIOSGA023857, BGIOSGA023929, BGIOSGA023946, BGIOSGA023948, BGIOSGA023959,
BGIOSGA024008, BGIOSGA024044, BGIOSGA024062, BGIOSGA024117, BGIOSGA024191, BGIOSGA024235, BGIOSGA024267, BGIOSGA024327, BGIOSGA024387, BGIOSGA024475, BGIOSGA024569, BGIOSGA024614, BGIOSGA024721, BGIOSGA024783, BGIOSGA024811, BGIOSGA024826, BGIOSGA024885, BGIOSGA024890, BGIOSGA024937, BGIOSGA024981, BGIOSGA025114, BGIOSGA025120, BGIOSGA025204, BGIOSGA025208, BGIOSGA025251,
BGIOSGA025284, BGIOSGA025286, BGIOSGA025577, BGIOSGA025621, BGIOSGA025687, BGIOSGA025770, BGIOSGA025854, BGIOSGA025860, BGIOSGA025894, BGIOSGA025966, BGIOSGA025978, BGIOSGA026015, BGIOSGA026210, BGIOSGA026216, BGIOSGA026549, BGIOSGA026556, BGIOSGA026653, BGIOSGA026729, BGIOSGA026740, BGIOSGA026768, BGIOSGA026959, BGIOSGA026969, BGIOSGA027240, BGIOSGA027317, BGIOSGA027360,
BGIOSGA027371, BGIOSGA027373, BGIOSGA027429, BGIOSGA027463, BGIOSGA027470, BGIOSGA027493, BGIOSGA027516, BGIOSGA027532, BGIOSGA027548, BGIOSGA027624, BGIOSGA027660, BGIOSGA027830, BGIOSGA027860, BGIOSGA027884, BGIOSGA027946, BGIOSGA027985, BGIOSGA028070, BGIOSGA028135, BGIOSGA028164, BGIOSGA028174, BGIOSGA028188, BGIOSGA028324, BGIOSGA028591, BGIOSGA028669, BGIOSGA028764,
BGIOSGA028815, BGIOSGA029014, BGIOSGA029021, BGIOSGA029033, BGIOSGA029048, BGIOSGA029064, BGIOSGA029179, BGIOSGA029183, BGIOSGA029188, BGIOSGA029195, BGIOSGA029299, BGIOSGA029323, BGIOSGA029339, BGIOSGA029514, BGIOSGA029551, BGIOSGA029607, BGIOSGA029642, BGIOSGA029759, BGIOSGA029986, BGIOSGA029999, BGIOSGA030107, BGIOSGA030112, BGIOSGA030123, BGIOSGA030125, BGIOSGA030215,
BGIOSGA030227, BGIOSGA030262, BGIOSGA030347, BGIOSGA030625, BGIOSGA030649, BGIOSGA030668, BGIOSGA030702, BGIOSGA030785, BGIOSGA030862, BGIOSGA030933, BGIOSGA031182, BGIOSGA031441, BGIOSGA031478, BGIOSGA031558, BGIOSGA031566, BGIOSGA031578, BGIOSGA031590, BGIOSGA031674, BGIOSGA031771, BGIOSGA031815, BGIOSGA031853, BGIOSGA031934, BGIOSGA031959, BGIOSGA031975, BGIOSGA031979,
BGIOSGA032011, BGIOSGA032169, BGIOSGA032264, BGIOSGA032296, BGIOSGA032345, BGIOSGA032385, BGIOSGA032397, BGIOSGA032439, BGIOSGA032463, BGIOSGA032466, BGIOSGA032506, BGIOSGA032708, BGIOSGA032857, BGIOSGA032951, BGIOSGA033079, BGIOSGA033111, BGIOSGA033220, BGIOSGA033257, BGIOSGA033258, BGIOSGA033261, BGIOSGA033348, BGIOSGA033395, BGIOSGA033421, BGIOSGA033423, BGIOSGA033443,
BGIOSGA033469, BGIOSGA033476, BGIOSGA033524, BGIOSGA033669, BGIOSGA033749, BGIOSGA033755, BGIOSGA033774, BGIOSGA033836, BGIOSGA033950, BGIOSGA033977, BGIOSGA033985, BGIOSGA033999, BGIOSGA034034, BGIOSGA034084, BGIOSGA034153, BGIOSGA034156, BGIOSGA034178, BGIOSGA034219, BGIOSGA034221, BGIOSGA034263, BGIOSGA034377, BGIOSGA034398, BGIOSGA034463, BGIOSGA034467, BGIOSGA034510,
BGIOSGA034526, BGIOSGA034564, BGIOSGA034579, BGIOSGA034709, BGIOSGA034758, BGIOSGA034760, BGIOSGA034794, BGIOSGA034802, BGIOSGA034896, BGIOSGA034931, BGIOSGA034936, BGIOSGA034996, BGIOSGA035004, BGIOSGA035007, BGIOSGA035084, BGIOSGA035273, BGIOSGA035275, BGIOSGA035314, BGIOSGA035322, BGIOSGA035396, BGIOSGA035413, BGIOSGA035432, BGIOSGA035584, BGIOSGA035617, BGIOSGA035631,
BGIOSGA035642, BGIOSGA035658, BGIOSGA035718, BGIOSGA035750, BGIOSGA035751, BGIOSGA035760, BGIOSGA035763, BGIOSGA035766, BGIOSGA035833, BGIOSGA035877, BGIOSGA035884, BGIOSGA036005, BGIOSGA036012, BGIOSGA036018, BGIOSGA036084, BGIOSGA036110, BGIOSGA036129, BGIOSGA036133, BGIOSGA036147, BGIOSGA036179, BGIOSGA036196, BGIOSGA036321, BGIOSGA036389, BGIOSGA036400, BGIOSGA036466,
BGIOSGA036486, BGIOSGA036529, BGIOSGA036535, BGIOSGA036598, BGIOSGA036652, BGIOSGA037041, BGIOSGA037122, BGIOSGA037146, BGIOSGA037151, BGIOSGA037236, BGIOSGA037421, BGIOSGA037441, BGIOSGA037511, BGIOSGA037542, BGIOSGA037628, BGIOSGA037636, BGIOSGA037680, BGIOSGA037681, BGIOSGA037716, BGIOSGA037902, BGIOSGA037964, BGIOSGA037967, BGIOSGA038113, BGIOSGA038152, BGIOSGA038168,
BGIOSGA038293, BGIOSGA038395, BGIOSGA038540, BGIOSGA038592, BGIOSGA038612, BGIOSGA038748, BGIOSGA038876, BGIOSGA038881, BGIOSGA039121, BGIOSGA039527, BGIOSGA039550, BGIOSGA039640, BGIOSGA039697, BGIOSGA039763, BGIOSGA040139, BGIOSGA040455, BGIOSGA040456, BGIOSGA040460, BGIOSGA040474, BGIOSGA040621
